A KEGG organism pathway
Organism: Advenella alkanexedens (Prokaryotes > Bacteria > Betaproteobacteria > Advenella)
Derived from the reference map by orthology, which does not show that the pathway is active here.

## Genes
  dnaQ (Q3V95_13040): DNA polymerase III subunit epsilon [K02342; EC 2.7.7.7]
  dnaE (Q3V95_06695): DNA polymerase III subunit alpha [K02337; EC 2.7.7.7]
  dnaX (Q3V95_05315): DNA polymerase III subunit gamma/tau [K02343; EC 2.7.7.7]
  holB (Q3V95_08565): DNA polymerase III subunit delta' [K02341; EC 2.7.7.7]
  holA (Q3V95_06450): DNA polymerase III subunit delta [K02340; EC 2.7.7.7]
  Q3V95_11290: DNA polymerase III subunit chi [K02339; EC 2.7.7.7]
  dnaN (Q3V95_01345): DNA polymerase III subunit beta [K02338; EC 2.7.7.7]
  Q3V95_06545: replicative DNA helicase [K02314; EC 5.6.2.3]
  dnaB (Q3V95_10610): replicative DNA helicase [K02314; EC 5.6.2.3]
  dnaG (Q3V95_09300): DNA primase [K02316; EC 2.7.7.101]
  ssb (Q3V95_02330): single-stranded DNA-binding protein [K03111]
  ssb (Q3V95_08260): single-stranded DNA-binding protein [K03111]
  ssb (Q3V95_10780): single-stranded DNA-binding protein [K03111]
  rnhA (Q3V95_13065): ribonuclease HI [K03469; EC 3.1.26.4]
  rnhB (Q3V95_08645): ribonuclease HII [K03470; EC 3.1.26.4]
  polA (Q3V95_06480): DNA polymerase I [K02335; EC 2.7.7.7]
  ligA (Q3V95_11550): NAD-dependent DNA ligase LigA [K01972; EC 6.5.1.2]

Name of this pathway: DNA replication - Advenella alkanexedens
KEGG pathway aaln03030
Class: Genetic Information Processing > Replication and repair
